Organism: Avena sativa

Inferred computationally, by protein orthology, from the curated rice pathway; names of forms and residue numbers follow that pathway's proteins.

Steps:

1. pinocembrin chalcone->(2S)-pinocembrin
pinocembrin chalcone -> (2S)-pinocembrin
Takes place in: cytosol
Catalysed by: chalcone isomerase 3, chalcone isomerase activity (EC 5.5.1.6)
Where:
  chalcone isomerase 3 = any of Homologues of chalcone isomerase 3 (LOC_OS02G21520.1), Homologues of chalcone isomerase (LOC_Os03g60509.1)
  Homologues of chalcone isomerase 3 (LOC_OS02G21520.1) = any of AVESA.00001b.r3.4Cg0002698, AVESA.00001b.r3.5Ag0000923, AVESA.00001b.r3.5Dg0000508
  Homologues of chalcone isomerase (LOC_Os03g60509.1) = any of AVESA.00001b.r3.4Dg0002293, AVESA.00001b.r3.4Ag0001928

Members (5): AVESA.00001b.r3.4Ag0001928, AVESA.00001b.r3.4Cg0002698, AVESA.00001b.r3.4Dg0002293, AVESA.00001b.r3.5Ag0000923, AVESA.00001b.r3.5Dg0000508

Pathway: Pinobanksin biosynthesis
Plant Reactome R-ASA-1119513; GO: flavonoid biosynthetic process (GO:0009813)

Parent pathway: Secondary metabolism